Organism: Streptomyces auratus AGR0001. Proteins placed by automatic annotation (unreviewed entries).

Member: 3-hydroxyacyl-CoA dehydrogenase (EC 1.1.1.35). Genes: SU9_029255 (J1RVY9), SU9_027205 (J2A283)
  a (3S)-3-hydroxyacyl-CoA + NAD(+) = a 3-oxoacyl-CoA + NADH + H(+) [RHEA:22432]

Pathway: fatty acid beta-oxidation (lipid metabolism) in Streptomyces auratus AGR0001.
